A KEGG organism pathway
Organism: Bipolaris oryzae (Eukaryotes > Fungi > Ascomycetes > Dothideomycetes)
Genes are placed on KEGG's reference pathway by orthology. The organism may not use every step.

[Interactions and regulation (reference wiring, genes placed by orthology)]
- COCMIDRAFT_89588 [TTK] activates COCMIDRAFT_31410 [MAD1] by phosphorylation.
- COCMIDRAFT_31410 [MAD1] dissociates from the complex of COCMIDRAFT_37376 [MAD2] + COCMIDRAFT_92147 [CDC20].
- The complex of COCMIDRAFT_37376 [MAD2] + COCMIDRAFT_92147 [CDC20] activates the complex of COCMIDRAFT_37376 [MAD2] + COCMIDRAFT_92147 [CDC20] + COCMIDRAFT_598 [BUB3].
- The complex of COCMIDRAFT_37376 [MAD2] + COCMIDRAFT_92147 [CDC20] + COCMIDRAFT_598 [BUB3] inhibits the complex of COCMIDRAFT_87248 [APC1] group (COCMIDRAFT_87248 [APC1], COCMIDRAFT_100184 [APC2], COCMIDRAFT_104467 [APC3], COCMIDRAFT_92220 [APC4], COCMIDRAFT_3362 [APC5], COCMIDRAFT_104453 [APC6], COCMIDRAFT_25019 [APC8], COCMIDRAFT_74378 [APC10], COCMIDRAFT_100607 [APC11]) + COCMIDRAFT_92147 [CDC20].
- The complex of COCMIDRAFT_87248 [APC1] group + COCMIDRAFT_92147 [CDC20] inhibits COCMIDRAFT_35351 [CDH1] by ubiquitination.
- COCMIDRAFT_4250 [HRAD1] binds COCMIDRAFT_24487 [HRAD17].
- The complex of COCMIDRAFT_102375 [SKP1]/COCMIDRAFT_8032 [CUL1]/COCMIDRAFT_103083 [RBX1] + COCMIDRAFT_106705 [CDC4]/COCMIDRAFT_94321 [CDC4] inhibits COCMIDRAFT_8182 [CDC6] by ubiquitination.
- COCMIDRAFT_8182 [CDC6] binds COCMIDRAFT_95233 [ORC1] group (COCMIDRAFT_95233 [ORC1], COCMIDRAFT_33521 [ORC2], COCMIDRAFT_86404 [ORC3], COCMIDRAFT_101715 [ORC4], COCMIDRAFT_37012 [ORC5], COCMIDRAFT_7583 [ORC6]).
- COCMIDRAFT_95233 [ORC1] group binds COCMIDRAFT_93470 [MCM5] group (COCMIDRAFT_93470 [MCM5], COCMIDRAFT_26498 [MCM7], COCMIDRAFT_33016 [MCM4], COCMIDRAFT_131 [MCM2], COCMIDRAFT_6071 [MCM3], COCMIDRAFT_81123 [MCM6]).
- The complex of COCMIDRAFT_94 [BUB1] + COCMIDRAFT_598 [BUB3] activates COCMIDRAFT_92147 [CDC20] by phosphorylation.
- COCMIDRAFT_598 [BUB3] activates the complex of COCMIDRAFT_37376 [MAD2] + COCMIDRAFT_92147 [CDC20] + COCMIDRAFT_598 [BUB3].
- COCMIDRAFT_37644 [CHEK2] inhibits COCMIDRAFT_23254 [RFX1_2_3], COCMIDRAFT_87923 [SSN6] and COCMIDRAFT_85789 [TUP1].
- COCMIDRAFT_105691 [ESP1] inhibits the complex of COCMIDRAFT_79452 [SCC1] + COCMIDRAFT_83301 [STAG1_2].
- COCMIDRAFT_86488 [BUB2] inhibits COCMIDRAFT_83233 [TEM1].
- COCMIDRAFT_35561 [PHO81] inhibits COCMIDRAFT_34417 [PHO85].
- COCMIDRAFT_35561 [PHO81] is linked to Orthophosphate (relation type not given).
- COCMIDRAFT_109332 [CDC45] binds COCMIDRAFT_93470 [MCM5] group.
- The complex of COCMIDRAFT_23162 [DBF4] + COCMIDRAFT_7892 [CDC7] activates COCMIDRAFT_93470 [MCM5] group by phosphorylation.
- The complex of COCMIDRAFT_102375 [SKP1]/COCMIDRAFT_8032 [CUL1]/COCMIDRAFT_103083 [RBX1] + COCMIDRAFT_98855 [MET30] inhibits COCMIDRAFT_102781 [SWE1] by ubiquitination.
- COCMIDRAFT_102781 [SWE1] inhibits COCMIDRAFT_28532 [CLB2] by phosphorylation.
- COCMIDRAFT_28532 [CLB2] inhibits COCMIDRAFT_3064 [SWI5] by phosphorylation.
- COCMIDRAFT_3064 [SWI5] induces expression of COCMIDRAFT_34417 [PHO85].
- The complex of COCMIDRAFT_102957 [HSL1] + COCMIDRAFT_28541 [PRMT5] inhibits COCMIDRAFT_102781 [SWE1] by phosphorylation.
- The complex of COCMIDRAFT_87248 [APC1] group + COCMIDRAFT_35351 [CDH1] inhibits COCMIDRAFT_28532 [CLB2] by ubiquitination.
- The complex of COCMIDRAFT_2820 [DBF2] + COCMIDRAFT_86942 [MOB1] activates COCMIDRAFT_86063 [CDC14] by phosphorylation.
- COCMIDRAFT_86063 [CDC14] activates COCMIDRAFT_35351 [CDH1] and COCMIDRAFT_3064 [SWI5] by dephosphorylation.

[Genes]
- COCMIDRAFT_8533: hypothetical protein [K06648]
- COCMIDRAFT_338: hypothetical protein [K06647]
- COCMIDRAFT_8182: hypothetical protein [K02213]
- COCMIDRAFT_95233: hypothetical protein [K02603]
- COCMIDRAFT_33521: hypothetical protein [K02604]
- COCMIDRAFT_86404: hypothetical protein [K02605]
- COCMIDRAFT_101715: hypothetical protein [K02606]
- COCMIDRAFT_37012: hypothetical protein [K02607]
- COCMIDRAFT_7583: hypothetical protein [K02608]
- COCMIDRAFT_131: hypothetical protein [K02540; EC 5.6.2.3]
- COCMIDRAFT_6071: hypothetical protein [K02541; EC 5.6.2.3]
- COCMIDRAFT_33016: hypothetical protein [K02212; EC 5.6.2.3]
- COCMIDRAFT_93470: hypothetical protein [K02209; EC 5.6.2.3]
- COCMIDRAFT_81123: hypothetical protein [K02542; EC 5.6.2.3]
- COCMIDRAFT_26498: hypothetical protein [K02210; EC 5.6.2.3]
- COCMIDRAFT_7892: hypothetical protein [K02214; EC 2.7.11.1]
- COCMIDRAFT_23162: hypothetical protein [K02309]
- COCMIDRAFT_109332: hypothetical protein [K06628]
- COCMIDRAFT_35783: hypothetical protein [K12412]
- COCMIDRAFT_79434: hypothetical protein [K04371; EC 2.7.11.24]
- COCMIDRAFT_87248: hypothetical protein [K03348]
- COCMIDRAFT_100184: hypothetical protein [K03349]
- COCMIDRAFT_104467: hypothetical protein [K03350]
- COCMIDRAFT_92220: hypothetical protein [K03351]
- COCMIDRAFT_3362: hypothetical protein [K03352]
- COCMIDRAFT_104453: hypothetical protein [K03353]
- COCMIDRAFT_25019: hypothetical protein [K03355]
- COCMIDRAFT_74378: hypothetical protein [K03357]
- COCMIDRAFT_100607: hypothetical protein [K03358]
- COCMIDRAFT_92147: hypothetical protein [K03363]
- COCMIDRAFT_102375: hypothetical protein [K03094]
- COCMIDRAFT_8032: hypothetical protein [K03347]
- COCMIDRAFT_103083: hypothetical protein [K03868; EC 2.3.2.32]
- COCMIDRAFT_86261: hypothetical protein [K03360]
- COCMIDRAFT_106705: hypothetical protein [K03361]
- COCMIDRAFT_94321: hypothetical protein [K03361]
- COCMIDRAFT_99829: hypothetical protein [K06656]
- COCMIDRAFT_34417: hypothetical protein [K06655; EC 2.7.11.22]
- COCMIDRAFT_35561: hypothetical protein [K06653]
- COCMIDRAFT_33717: hypothetical protein [K06659]
- COCMIDRAFT_89588: hypothetical protein [K08866; EC 2.7.12.1]
- COCMIDRAFT_31410: hypothetical protein [K06679]
- COCMIDRAFT_37376: hypothetical protein [K02537]
- COCMIDRAFT_94: hypothetical protein [K02178; EC 2.7.11.1]
- COCMIDRAFT_598: hypothetical protein [K02180]
- COCMIDRAFT_34159: hypothetical protein [K02307]
- COCMIDRAFT_27857: hypothetical protein [K02216; EC 2.7.11.1]
- COCMIDRAFT_105691: hypothetical protein [K02365; EC 3.4.22.49]
- COCMIDRAFT_108447: hypothetical protein [K04354]
- COCMIDRAFT_21781: hypothetical protein [K04382; EC 3.1.3.16]
- COCMIDRAFT_33233: hypothetical protein [K03456]
- COCMIDRAFT_86488: hypothetical protein [K02179]
- COCMIDRAFT_83233: hypothetical protein [K06682]
- COCMIDRAFT_2820: hypothetical protein [K06684; EC 2.7.11.-]
- COCMIDRAFT_86942: hypothetical protein [K06685]
- COCMIDRAFT_86063: hypothetical protein [K06639; EC 3.1.3.16, 3.1.3.48]
- COCMIDRAFT_3064: hypothetical protein [K09202]
- COCMIDRAFT_35351: hypothetical protein [K03364]
- COCMIDRAFT_28532: hypothetical protein [K23469]
- COCMIDRAFT_34841: hypothetical protein [K02219]
- COCMIDRAFT_102781: hypothetical protein [K03114; EC 2.7.11.1]
- COCMIDRAFT_98855: hypothetical protein [K10259]
- COCMIDRAFT_5219: hypothetical protein [K18669; EC 2.7.12.1]
- COCMIDRAFT_102957: hypothetical protein [K02515; EC 2.7.11.-]
- COCMIDRAFT_28541: hypothetical protein [K02516; EC 2.1.1.320]
- COCMIDRAFT_4250: hypothetical protein [K02830; EC 3.1.11.2]
- COCMIDRAFT_24487: hypothetical protein [K06662]
- COCMIDRAFT_107870: hypothetical protein [K11272]
- COCMIDRAFT_37644: hypothetical protein [K06641; EC 2.7.11.1]
- COCMIDRAFT_23254: hypothetical protein [K09173]
- COCMIDRAFT_87923: hypothetical protein [K06665]
- COCMIDRAFT_85789: hypothetical protein [K06666]
- COCMIDRAFT_79452: hypothetical protein [K06670]
- COCMIDRAFT_83301: hypothetical protein [K06671]
- COCMIDRAFT_81596: hypothetical protein [K06672]
- COCMIDRAFT_80739: hypothetical protein [K06674]
- COCMIDRAFT_25604: hypothetical protein [K06675]
- COCMIDRAFT_28103: hypothetical protein [K06676]
- COCMIDRAFT_7891: hypothetical protein [K06677]
- COCMIDRAFT_4678: hypothetical protein [K06678]

The pathway described above: Cell cycle - yeast - Bipolaris oryzae
KEGG pathway bor04111
Class: Cellular Processes > Cell growth and death
